Glycolysis/gluconeogenesis in Lelliottia amnigena
Subsystem of Lelliottia_amnigena_S16_bc16_testmultiplegenomes (TheMEMOLab/SalmonMicrobialGenomeAtlas_SMGA), a genome-scale metabolic model of Lelliottia amnigena. It holds 38 reactions and 52 genes.

reaction | equation | compartment | EC | gene rule | PMID
6PHBG: 6-phospho-beta-glucosidase | H2O + Salicin 6-phosphate → 2-(Hydroxymethyl)phenol + D-Glucose 6-phosphate | cytosol | 3.2.1.86 | Lelliottia_amnigena_S16_bc16__testmultiplegenomes.RAST.CDS.989 or Lelliottia_amnigena_S16_bc16__testmultiplegenomes.RAST.CDS.3762 or Lelliottia_amnigena_S16_bc16__testmultiplegenomes.RAST.CDS.3324 or Lelliottia_amnigena_S16_bc16__testmultiplegenomes.RAST.CDS.2608 or Lelliottia_amnigena_S16_bc16__testmultiplegenomes.RAST.CDS.3478 or Lelliottia_amnigena_S16_bc16__testmultiplegenomes.RAST.CDS.2350 or Lelliottia_amnigena_S16_bc16__testmultiplegenomes.RAST.CDS.4040 | -
PGI: Glucose-6-Phosphate Isomerase | D-Glucose 6-phosphate ⇌ D-Fructose 6-phosphate | cytosol | 5.3.1.9 | Lelliottia_amnigena_S16_bc16__testmultiplegenomes.RAST.CDS.2124 | -
G6PI3: beta-D-Glucose 6-phosphate ketol-isomerase | beta-D-glucose 6-phosphate ⇌ D-Fructose 6-phosphate | cytosol | 5.3.1.9 | Lelliottia_amnigena_S16_bc16__testmultiplegenomes.RAST.CDS.2124 | -
PFK: Phosphofructokinase | ATP + D-Fructose 6-phosphate → ADP + D-Fructose 1,6-bisphosphate + H+ | cytosol | 2.7.1.11 | Lelliottia_amnigena_S16_bc16__testmultiplegenomes.RAST.CDS.529 or Lelliottia_amnigena_S16_bc16__testmultiplegenomes.RAST.CDS.2509 | -
FBA: Fructose-Bisphosphate Aldolase | D-Fructose 1,6-bisphosphate ⇌ Dihydroxyacetone phosphate + Glyceraldehyde 3-phosphate | cytosol | 4.1.2.13 | Lelliottia_amnigena_S16_bc16__testmultiplegenomes.RAST.CDS.3307 or Lelliottia_amnigena_S16_bc16__testmultiplegenomes.RAST.CDS.4079 | -
TPI: Triose-Phosphate Isomerase | Dihydroxyacetone phosphate ⇌ Glyceraldehyde 3-phosphate | cytosol | 5.3.1.1 | Lelliottia_amnigena_S16_bc16__testmultiplegenomes.RAST.CDS.2514 | -
GAPD: Glyceraldehyde-3-Phosphate Dehydrogenase | Glyceraldehyde 3-phosphate + NAD+ + phosphate ⇌ 3-Phospho-D-glyceroyl phosphate + H+ + NADH | cytosol | 1.2.1.12, 1.2.1.59 | Lelliottia_amnigena_S16_bc16__testmultiplegenomes.RAST.CDS.111 or Lelliottia_amnigena_S16_bc16__testmultiplegenomes.RAST.CDS.584 | -
ACYP: Acylphosphatase | 3-Phospho-D-glyceroyl phosphate + H2O → 3-Phospho-D-glycerate + H+ + phosphate | cytosol | 3.6.1.7 | Lelliottia_amnigena_S16_bc16__testmultiplegenomes.RAST.CDS.3482 or Lelliottia_amnigena_S16_bc16__testmultiplegenomes.RAST.CDS.810 | -
PGK: Phosphoglycerate Kinase | 3-Phospho-D-glycerate + ATP ⇌ 3-Phospho-D-glyceroyl phosphate + ADP | cytosol | 2.7.2.3 | Lelliottia_amnigena_S16_bc16__testmultiplegenomes.RAST.CDS.3306 | -
PGM: Phosphoglycerate Mutase | D-Glycerate 2-phosphate ⇌ 3-Phospho-D-glycerate | cytosol | 5.4.2.1, 5.4.2.11, 5.4.2.12 | (Lelliottia_amnigena_S16_bc16__testmultiplegenomes.RAST.CDS.1068 or Lelliottia_amnigena_S16_bc16__testmultiplegenomes.RAST.CDS.1763) or Lelliottia_amnigena_S16_bc16__testmultiplegenomes.RAST.CDS.2248 | -
FBP: Fructose-Bisphosphatase | D-Fructose 1,6-bisphosphate + H2O → D-Fructose 6-phosphate + phosphate | cytosol | 3.1.3.11 | Lelliottia_amnigena_S16_bc16__testmultiplegenomes.RAST.CDS.1920 or Lelliottia_amnigena_S16_bc16__testmultiplegenomes.RAST.CDS.2518 | -
PGMT: Phosphoglucomutase | D-Glucose 1-phosphate ⇌ D-Glucose 6-phosphate | cytosol | 5.4.2.2, 5.4.2.5, 5.4.2.8 | Lelliottia_amnigena_S16_bc16__testmultiplegenomes.RAST.CDS.1120 | -
6PHBG2: Salicin 6 phosphate glucohydrolase | H2O + Salicin 6-phosphate → 2-(Hydroxymethyl)phenol + beta-D-glucose 6-phosphate | cytosol | - | Lelliottia_amnigena_S16_bc16__testmultiplegenomes.RAST.CDS.3324 or Lelliottia_amnigena_S16_bc16__testmultiplegenomes.RAST.CDS.3762 or Lelliottia_amnigena_S16_bc16__testmultiplegenomes.RAST.CDS.989 or Lelliottia_amnigena_S16_bc16__testmultiplegenomes.RAST.CDS.4040 or Lelliottia_amnigena_S16_bc16__testmultiplegenomes.RAST.CDS.2350 or Lelliottia_amnigena_S16_bc16__testmultiplegenomes.RAST.CDS.3478 or Lelliottia_amnigena_S16_bc16__testmultiplegenomes.RAST.CDS.2608 | -
PGMT2: phosphoglucomutase | beta D-Glucose 1-phosphate ⇌ beta-D-glucose 6-phosphate | cytosol | - | Lelliottia_amnigena_S16_bc16__testmultiplegenomes.RAST.CDS.4739 | -
AB6PGH: Arbutin 6-phosphate glucohydrolase | Arbutin 6-phosphate + H2O → D-Glucose 6-phosphate + Hydroquinone | cytosol | 3.2.1.86 | Lelliottia_amnigena_S16_bc16__testmultiplegenomes.RAST.CDS.3324 or Lelliottia_amnigena_S16_bc16__testmultiplegenomes.RAST.CDS.989 or Lelliottia_amnigena_S16_bc16__testmultiplegenomes.RAST.CDS.3762 or Lelliottia_amnigena_S16_bc16__testmultiplegenomes.RAST.CDS.2350 or Lelliottia_amnigena_S16_bc16__testmultiplegenomes.RAST.CDS.4040 or Lelliottia_amnigena_S16_bc16__testmultiplegenomes.RAST.CDS.3478 or Lelliottia_amnigena_S16_bc16__testmultiplegenomes.RAST.CDS.2608 | -
AB6PGH2: Arbutin 6-phosphate glucohydrolase | Arbutin 6-phosphate + H2O → beta-D-glucose 6-phosphate + Hydroquinone | cytosol | - | Lelliottia_amnigena_S16_bc16__testmultiplegenomes.RAST.CDS.3478 or Lelliottia_amnigena_S16_bc16__testmultiplegenomes.RAST.CDS.4040 or Lelliottia_amnigena_S16_bc16__testmultiplegenomes.RAST.CDS.2350 or Lelliottia_amnigena_S16_bc16__testmultiplegenomes.RAST.CDS.2608 or Lelliottia_amnigena_S16_bc16__testmultiplegenomes.RAST.CDS.3762 or Lelliottia_amnigena_S16_bc16__testmultiplegenomes.RAST.CDS.989 or Lelliottia_amnigena_S16_bc16__testmultiplegenomes.RAST.CDS.3324 | -
ALCD2x: alcohol dehydrogenase (ethanol) | Ethanol + NAD+ ⇌ Acetaldehyde + H+ + NADH | cytosol | 1.1.1.1, 1.1.1.71 | Lelliottia_amnigena_S16_bc16__testmultiplegenomes.RAST.CDS.497 or Lelliottia_amnigena_S16_bc16__testmultiplegenomes.RAST.CDS.2963 or Lelliottia_amnigena_S16_bc16__testmultiplegenomes.RAST.CDS.2225 or Lelliottia_amnigena_S16_bc16__testmultiplegenomes.RAST.CDS.4589 | -
ALDD2y: Aldehyde Dehydrogenase (Acetaldehyde, NADP) | Acetaldehyde + H2O + NADP+ → Acetate + 2 H+ + NADPH | cytosol | 1.2.1.-, 1.2.1.4, 1.2.1.5 | Lelliottia_amnigena_S16_bc16__testmultiplegenomes.RAST.CDS.3190 or Lelliottia_amnigena_S16_bc16__testmultiplegenomes.RAST.CDS.1360 or Lelliottia_amnigena_S16_bc16__testmultiplegenomes.RAST.CDS.2224 or Lelliottia_amnigena_S16_bc16__testmultiplegenomes.RAST.CDS.3184 | -
ACS: Acetyl Coenzyme A Synthetase | Acetate + ATP + CoA → Acetyl-CoA + AMP + Diphosphate | cytosol | 6.2.1.1 | Lelliottia_amnigena_S16_bc16__testmultiplegenomes.RAST.CDS.2076 | -
PDHbr: pyruvate dehydrogenase (dihydrolipoamide) reversible | S-Acetyldihydrolipoamide + CoA ⇌ Acetyl-CoA + dihydrolipoamide | cytosol | 2.3.1.12, 2.3.1.168 | Lelliottia_amnigena_S16_bc16__testmultiplegenomes.RAST.CDS.1648 or Lelliottia_amnigena_S16_bc16__testmultiplegenomes.RAST.CDS.1649 | -
PDHc: pyruvate dehydrogenase (dihydrolipoamide dehydrogenase) | dihydrolipoamide + NAD+ → H+ + lipoamide + NADH | cytosol | - | Lelliottia_amnigena_S16_bc16__testmultiplegenomes.RAST.CDS.1647 or Lelliottia_amnigena_S16_bc16__testmultiplegenomes.RAST.CDS.1647 | -
THMPPC: Thiamin diphosphate carboxylase | Acetaldehyde + Thiamine diphosphate ⇌ Hydroxy ethyl Thiamin diphosphate | cytosol | - | Lelliottia_amnigena_S16_bc16__testmultiplegenomes.RAST.CDS.3832 or Lelliottia_amnigena_S16_bc16__testmultiplegenomes.RAST.CDS.3833 | -
BGLA1: 6-phospho-beta-glucosidase | 6-Phospho-beta-D-glucosyl-(1,4)-D-glucose + H2O → D-Glucose 6-phosphate + D-glucose | cytosol | - | Lelliottia_amnigena_S16_bc16__testmultiplegenomes.RAST.CDS.4040 or Lelliottia_amnigena_S16_bc16__testmultiplegenomes.RAST.CDS.2350 or Lelliottia_amnigena_S16_bc16__testmultiplegenomes.RAST.CDS.3478 or Lelliottia_amnigena_S16_bc16__testmultiplegenomes.RAST.CDS.2608 or Lelliottia_amnigena_S16_bc16__testmultiplegenomes.RAST.CDS.3324 or Lelliottia_amnigena_S16_bc16__testmultiplegenomes.RAST.CDS.3762 or Lelliottia_amnigena_S16_bc16__testmultiplegenomes.RAST.CDS.989 | -
G1PP: Glucose-1-phosphatase | D-Glucose 1-phosphate + H2O ⇌ D-glucose + phosphate | cytosol | 3.1.3.10 | Lelliottia_amnigena_S16_bc16__testmultiplegenomes.RAST.CDS.772 or Lelliottia_amnigena_S16_bc16__testmultiplegenomes.RAST.CDS.2466 | -
GALM1r: aldose 1-epimerase (glucose), reversible | beta D-glucose ⇌ D-glucose | cytosol | - | Lelliottia_amnigena_S16_bc16__testmultiplegenomes.RAST.CDS.1067 | -
HEX1: Hexokinase (D-Glucose:ATP) | ATP + D-glucose → ADP + D-Glucose 6-phosphate + H+ | cytosol | 2.7.1.1, 2.7.1.2 | Lelliottia_amnigena_S16_bc16__testmultiplegenomes.RAST.CDS.3835 | -
ENO: Enolase | D-Glycerate 2-phosphate ⇌ H2O + Phosphoenolpyruvate | cytosol | 4.2.1.11 | Lelliottia_amnigena_S16_bc16__testmultiplegenomes.RAST.CDS.3430 | -
PYK: Pyruvate Kinase | ADP + H+ + Phosphoenolpyruvate → ATP + Pyruvate | cytosol | 2.7.1.40 | Lelliottia_amnigena_S16_bc16__testmultiplegenomes.RAST.CDS.452 or Lelliottia_amnigena_S16_bc16__testmultiplegenomes.RAST.CDS.4455 | -
LDH_L: L-Lactate Dehydrogenase | L-lactate + NAD+ ⇌ H+ + NADH + Pyruvate | cytosol | 1.1.1.27 | Lelliottia_amnigena_S16_bc16__testmultiplegenomes.RAST.CDS.53 or Lelliottia_amnigena_S16_bc16__testmultiplegenomes.RAST.CDS.2241 | -
PPS: phosphoenolpyruvate synthase | ATP + H2O + Pyruvate → AMP + 2 H+ + Phosphoenolpyruvate + phosphate | cytosol | 2.7.9.2 | Lelliottia_amnigena_S16_bc16__testmultiplegenomes.RAST.CDS.480 or Lelliottia_amnigena_S16_bc16__testmultiplegenomes.RAST.CDS.479 | -
r0122: GTP:Pyruvate O2-Phosphotransferase | GDP + H+ + Phosphoenolpyruvate → GTP + Pyruvate | cytosol | - | Lelliottia_amnigena_S16_bc16__testmultiplegenomes.RAST.CDS.4455 or Lelliottia_amnigena_S16_bc16__testmultiplegenomes.RAST.CDS.452 | -
r0153: CTP:Pyruvate O2-Phosphotransferase | CDP + H+ + Phosphoenolpyruvate → CTP + Pyruvate | cytosol | - | Lelliottia_amnigena_S16_bc16__testmultiplegenomes.RAST.CDS.452 or Lelliottia_amnigena_S16_bc16__testmultiplegenomes.RAST.CDS.4455 | -
r0165: UTP:Pyruvate O2-Phosphotransferase | H+ + Phosphoenolpyruvate + UDP → Pyruvate + UTP | cytosol | - | Lelliottia_amnigena_S16_bc16__testmultiplegenomes.RAST.CDS.4455 or Lelliottia_amnigena_S16_bc16__testmultiplegenomes.RAST.CDS.452 | -
r0280: DATP:Pyruvate O2-Phosphotransferase | dADP + H+ + Phosphoenolpyruvate → dATP + Pyruvate | cytosol | 2.7.1.40 | Lelliottia_amnigena_S16_bc16__testmultiplegenomes.RAST.CDS.4455 or Lelliottia_amnigena_S16_bc16__testmultiplegenomes.RAST.CDS.452 | -
r0413: DATP:Pyruvate O2-Phosphotransferase | dGDP + H+ + Phosphoenolpyruvate → dGTP + Pyruvate | cytosol | - | Lelliottia_amnigena_S16_bc16__testmultiplegenomes.RAST.CDS.4455 or Lelliottia_amnigena_S16_bc16__testmultiplegenomes.RAST.CDS.452 | -
FRUK: fructose-1-phosphate kinase | ATP + D-Fructose 1-phosphate → ADP + D-Fructose 1,6-bisphosphate + H+ | cytosol | 2.7.1.56 | Lelliottia_amnigena_S16_bc16__testmultiplegenomes.RAST.CDS.4013 | -
GLGC: glucose-1-phosphate adenylyltransferase | ATP + D-Glucose 1-phosphate + H+ → ADP alpha-D-glucoside(2-) + Diphosphate | cytosol | 2.7.7.27 | Lelliottia_amnigena_S16_bc16__testmultiplegenomes.RAST.CDS.2752 | -
PFK_2: Phosphofructokinase | ATP + D-Tagatose 6-phosphate → ADP + H+ + D-Tagatose 1,6-biphosphate | cytosol | 2.7.1.11, 2.7.1.144, 2.7.1.56 | Lelliottia_amnigena_S16_bc16__testmultiplegenomes.RAST.CDS.2509 or Lelliottia_amnigena_S16_bc16__testmultiplegenomes.RAST.CDS.529 | -

Genes: Lelliottia_amnigena_S16_bc16__testmultiplegenomes.RAST.CDS.989, Lelliottia_amnigena_S16_bc16__testmultiplegenomes.RAST.CDS.3762, Lelliottia_amnigena_S16_bc16__testmultiplegenomes.RAST.CDS.3324, Lelliottia_amnigena_S16_bc16__testmultiplegenomes.RAST.CDS.2608, Lelliottia_amnigena_S16_bc16__testmultiplegenomes.RAST.CDS.3478, Lelliottia_amnigena_S16_bc16__testmultiplegenomes.RAST.CDS.2350, Lelliottia_amnigena_S16_bc16__testmultiplegenomes.RAST.CDS.4040, Lelliottia_amnigena_S16_bc16__testmultiplegenomes.RAST.CDS.2076, Lelliottia_amnigena_S16_bc16__testmultiplegenomes.RAST.CDS.3482, Lelliottia_amnigena_S16_bc16__testmultiplegenomes.RAST.CDS.810, Lelliottia_amnigena_S16_bc16__testmultiplegenomes.RAST.CDS.497, Lelliottia_amnigena_S16_bc16__testmultiplegenomes.RAST.CDS.2963, Lelliottia_amnigena_S16_bc16__testmultiplegenomes.RAST.CDS.2225, Lelliottia_amnigena_S16_bc16__testmultiplegenomes.RAST.CDS.4589, Lelliottia_amnigena_S16_bc16__testmultiplegenomes.RAST.CDS.3190, Lelliottia_amnigena_S16_bc16__testmultiplegenomes.RAST.CDS.1360, Lelliottia_amnigena_S16_bc16__testmultiplegenomes.RAST.CDS.2224, Lelliottia_amnigena_S16_bc16__testmultiplegenomes.RAST.CDS.3184, Lelliottia_amnigena_S16_bc16__testmultiplegenomes.RAST.CDS.3430, Lelliottia_amnigena_S16_bc16__testmultiplegenomes.RAST.CDS.3307, Lelliottia_amnigena_S16_bc16__testmultiplegenomes.RAST.CDS.4079, Lelliottia_amnigena_S16_bc16__testmultiplegenomes.RAST.CDS.1920, Lelliottia_amnigena_S16_bc16__testmultiplegenomes.RAST.CDS.2518, Lelliottia_amnigena_S16_bc16__testmultiplegenomes.RAST.CDS.4013, Lelliottia_amnigena_S16_bc16__testmultiplegenomes.RAST.CDS.772, Lelliottia_amnigena_S16_bc16__testmultiplegenomes.RAST.CDS.2466, Lelliottia_amnigena_S16_bc16__testmultiplegenomes.RAST.CDS.2124, Lelliottia_amnigena_S16_bc16__testmultiplegenomes.RAST.CDS.1067, Lelliottia_amnigena_S16_bc16__testmultiplegenomes.RAST.CDS.111, Lelliottia_amnigena_S16_bc16__testmultiplegenomes.RAST.CDS.584, Lelliottia_amnigena_S16_bc16__testmultiplegenomes.RAST.CDS.2752, Lelliottia_amnigena_S16_bc16__testmultiplegenomes.RAST.CDS.3835, Lelliottia_amnigena_S16_bc16__testmultiplegenomes.RAST.CDS.53, Lelliottia_amnigena_S16_bc16__testmultiplegenomes.RAST.CDS.2241, Lelliottia_amnigena_S16_bc16__testmultiplegenomes.RAST.CDS.1648, Lelliottia_amnigena_S16_bc16__testmultiplegenomes.RAST.CDS.1649, Lelliottia_amnigena_S16_bc16__testmultiplegenomes.RAST.CDS.1647, Lelliottia_amnigena_S16_bc16__testmultiplegenomes.RAST.CDS.529, Lelliottia_amnigena_S16_bc16__testmultiplegenomes.RAST.CDS.2509, Lelliottia_amnigena_S16_bc16__testmultiplegenomes.RAST.CDS.3306, Lelliottia_amnigena_S16_bc16__testmultiplegenomes.RAST.CDS.1068, Lelliottia_amnigena_S16_bc16__testmultiplegenomes.RAST.CDS.1763, Lelliottia_amnigena_S16_bc16__testmultiplegenomes.RAST.CDS.2248, Lelliottia_amnigena_S16_bc16__testmultiplegenomes.RAST.CDS.1120, Lelliottia_amnigena_S16_bc16__testmultiplegenomes.RAST.CDS.4739, Lelliottia_amnigena_S16_bc16__testmultiplegenomes.RAST.CDS.480, Lelliottia_amnigena_S16_bc16__testmultiplegenomes.RAST.CDS.479, Lelliottia_amnigena_S16_bc16__testmultiplegenomes.RAST.CDS.452, Lelliottia_amnigena_S16_bc16__testmultiplegenomes.RAST.CDS.4455, Lelliottia_amnigena_S16_bc16__testmultiplegenomes.RAST.CDS.3832, Lelliottia_amnigena_S16_bc16__testmultiplegenomes.RAST.CDS.3833, Lelliottia_amnigena_S16_bc16__testmultiplegenomes.RAST.CDS.2514